GMP biosynthesis in Aliikangiella marina

Class: Purine metabolism. Proteins placed by automatic annotation (unreviewed entries).

Sub-pathway: GMP from XMP (L-Gln route)
Step 1 of 1: GMP synthase (glutamine-hydrolyzing) (EC 6.3.5.2). Genes: guaA (FLL45_11195, A0A545TE27)
  XMP + L-glutamine + ATP + H2O = GMP + L-glutamate + AMP + diphosphate + 2 H(+) [RHEA:11680]
